Organism: Oryza sativa Japonica Group
Source: MapMan bin assignment (MapMan store resource 541)

Phase (9):
LOC4346577, LOC4351647, LOC4325986, LOC4334801, LOC4327425, LOC107275865, LOC4351999, LOC4332085, LOC4332739

Transfer phase (6):
LOC4349942, LOC4332649, LOC4341928, LOC4340113, LOC4324700, LOC4351651

Export (1):
LOC4343177

MapMan bin: Coenzyme metabolism > iron-sulfur cluster assembly machinery > plastidial SUF system
Identifier: 7.11.1
Parent bin: Coenzyme metabolism > iron-sulfur cluster assembly machinery
Child terms with annotated genes: Coenzyme metabolism > iron-sulfur cluster assembly machinery > plastidial SUF system > assembly phase (9); Coenzyme metabolism > iron-sulfur cluster assembly machinery > plastidial SUF system > transfer phase (6); Coenzyme metabolism > iron-sulfur cluster assembly machinery > plastidial SUF system > export machinery (1)
